A KEGG organism pathway
Organism: Paracoccus yeei (Prokaryotes > Bacteria > Alphaproteobacteria > Paracoccus)
Derived from the reference map by orthology, which does not show that the pathway is active here.

[Reactions]
  L-Formylkynurenine => L-Kynurenine. L-Formylkynurenine + H2O <=> Formate + L-Kynurenine (R01959, EC 3.5.1.9). Catalysed by arylformamidase: A6J80_21565.
  3-Hydroxyanthranilate => Cinnavalininate. 2 3-Hydroxyanthranilate + 4 Oxygen <=> Cinnavalininate + 2 Superoxide + 2 Hydrogen peroxide + 2 H+ (R02670, EC 1.11.1.21, 1.11.1.6). Catalysed by catalase: A6J80_17010; catalase-peroxidase: katG (A6J80_01865).
  Indole-3-acetaldehyde => Indole-3-acetate. Indole-3-acetaldehyde + NAD+ + H2O <=> Indole-3-acetate + NADH + H+ (R02678, EC 1.2.1.3). Catalysed by aldehyde dehydrogenase (NAD+): A6J80_12780, A6J80_10045.
  Formylanthranilate => Anthranilate. Formylanthranilate + H2O <=> Formate + Anthranilate (R00988, EC 3.5.1.9). Catalysed by arylformamidase: A6J80_21565.
  2-Oxoadipate => Glutaryl-CoA. 2-Oxoadipate + CoA + NAD+ <=> Glutaryl-CoA + CO2 + NADH + H+ (R01933, EC 1.2.1.-). Catalysed by dihydrolipoyl dehydrogenase: lpdA (A6J80_13240), lpdA (A6J80_14910); 2-oxoglutarate dehydrogenase E2 component (dihydrolipoamide succinyltransferase): A6J80_13255.
  Glutaryl-CoA => Crotonoyl-CoA. Glutaryl-CoA + Electron-transferring flavoprotein <=> Crotonoyl-CoA + Reduced electron-transferring flavoprotein + CO2 (R02488, EC 1.3.8.6). Catalysed by glutaryl-CoA dehydrogenase: A6J80_01935.
  Crotonoyl-CoA => (S)-3-Hydroxybutanoyl-CoA. (S)-3-Hydroxybutanoyl-CoA <=> Crotonoyl-CoA + H2O (R03026, EC 4.2.1.17). Catalysed by 3-hydroxyacyl-CoA dehydrogenase / enoyl-CoA hydratase / 3-hydroxybutyryl-CoA epimerase: A6J80_04900.
  (S)-3-Hydroxybutanoyl-CoA => Acetoacetyl-CoA. (S)-3-Hydroxybutanoyl-CoA + NAD+ <=> Acetoacetyl-CoA + NADH + H+ (R01975, EC 1.1.1.35). Catalysed by 3-hydroxyacyl-CoA dehydrogenase / enoyl-CoA hydratase / 3-hydroxybutyryl-CoA epimerase: A6J80_04900.
  Acetoacetyl-CoA => Acetyl-CoA. 2 Acetyl-CoA <=> CoA + Acetoacetyl-CoA (R00238, EC 2.3.1.9). Catalysed by acetyl-CoA C-acetyltransferase: A6J80_00710, A6J80_09305, A6J80_01180, A6J80_04890, A6J80_07290.
  5-Hydroxy-N-formylkynurenine => 5-Hydroxykynurenine. 5-Hydroxy-N-formylkynurenine + H2O <=> 5-Hydroxykynurenine + Formate (R04911, EC 3.5.1.9). Catalysed by arylformamidase: A6J80_21565.
  5-Hydroxyindoleacetaldehyde => 5-Hydroxyindoleacetate. 5-Hydroxyindoleacetaldehyde + NAD+ + H2O <=> 5-Hydroxyindoleacetate + H+ + NADH (R04903, EC 1.2.1.3). Catalysed by aldehyde dehydrogenase (NAD+): A6J80_12780, A6J80_10045.

Name of this pathway: Tryptophan metabolism - Paracoccus yeei
KEGG pathway pye00380
Class: Metabolism > Amino acid metabolism
